Organism: Geobacter sulfurreducens PCA. Proteins placed by automatic annotation (unreviewed entries).

Sub-pathway: L-glutamate from L-proline
Step 2 of 2: L-glutamate gamma-semialdehyde dehydrogenase (EC 1.2.1.88). Genes: putA (GSU3395, Q746X3)
  L-glutamate 5-semialdehyde + NAD(+) + H2O = L-glutamate + NADH + 2 H(+) [RHEA:30235]

Pathway: L-proline degradation into L-glutamate (amino-acid degradation) in Geobacter sulfurreducens PCA.
